Pathway: Pyruvate metabolism - Chitinimonas arctica
KEGG pathway cari00620
Organism: Chitinimonas arctica (Prokaryotes > Bacteria > Betaproteobacteria > Chitinimonas)
Derived from the reference map by orthology, which does not show that the pathway is active here.
Class: Metabolism > Carbohydrate metabolism

## Pyruvate oxidation, pyruvate => acetyl-CoA (module M00307, complete in this genome)
1) Pyruvate + Thiamin diphosphate => 2-(alpha-Hydroxyethyl)thiamine diphosphate. Pyruvate + Thiamin diphosphate <=> 2-(alpha-Hydroxyethyl)thiamine diphosphate + CO2 (R00014, EC 1.2.4.1). Catalysed by pyruvate dehydrogenase E1 component: aceE (FNU76_23415).
2) 2-(alpha-Hydroxyethyl)thiamine diphosphate + Enzyme N6-(lipoyl)lysine <=> [Dihydrolipoyllysine-residue acetyltransferase] S-acetyldihydrolipoyllysine + Thiamin diphosphate (R03270, EC 1.2.4.1). Catalysed by pyruvate dehydrogenase E1 component: aceE.
3) [Dihydrolipoyllysine-residue acetyltransferase] S-acetyldihydrolipoyllysine <=> Acetyl-CoA + Enzyme N6-(dihydrolipoyl)lysine. Acetyl-CoA + Enzyme N6-(dihydrolipoyl)lysine <=> CoA + [Dihydrolipoyllysine-residue acetyltransferase] S-acetyldihydrolipoyllysine (R02569, EC 2.3.1.12). Catalysed by pyruvate dehydrogenase E2 component (dihydrolipoyllysine-residue acetyltransferase): aceF (FNU76_23420).
  Alternative to steps 1-3: Pyruvate => Acetyl-CoA. Pyruvate + CoA + NAD+ <=> Acetyl-CoA + CO2 + NADH + H+ (R00209, EC 1.2.1.104). Catalysed by pyruvate dehydrogenase E1 component: aceE; dihydrolipoyl dehydrogenase: lpdA (FNU76_20845), lpdA (FNU76_23425); pyruvate dehydrogenase E2 component (dihydrolipoyllysine-residue acetyltransferase): aceF.
4) Enzyme N6-(dihydrolipoyl)lysine <=> Enzyme N6-(lipoyl)lysine. Enzyme N6-(dihydrolipoyl)lysine + NAD+ <=> Enzyme N6-(lipoyl)lysine + NADH + H+ (R07618, EC 1.8.1.4). Catalysed by dihydrolipoyl dehydrogenase: lpdA.

## CAM (Crassulacean acid metabolism), dark (module M00168, complete in this genome)
1) Phosphoenolpyruvate + CO2 => Oxaloacetate. Orthophosphate + Oxaloacetate <=> H2O + Phosphoenolpyruvate + CO2 (R00345, EC 4.1.1.31). Catalysed by phosphoenolpyruvate carboxylase: FNU76_13530.
2) Oxaloacetate <=> (S)-Malate. (S)-Malate + NAD+ <=> Oxaloacetate + NADH + H+ (R00342, EC 1.1.1.37). Catalysed by malate dehydrogenase: FNU76_20795.

## Further reactions
  (S)-Malate <=> Pyruvate + CO2. (S)-Malate + NADP+ <=> Pyruvate + CO2 + NADPH + H+ (R00216, EC 1.1.1.40). Catalysed by malate dehydrogenase (oxaloacetate-decarboxylating)(NADP+): FNU76_18220.
  Acetyl phosphate <=> Acetate. ATP + Acetate <=> ADP + Acetyl phosphate (R00315, EC 2.7.2.1). Catalysed by acetate kinase: FNU76_04200.
  Pyruvate <=> Phosphoenolpyruvate. ATP + Pyruvate + H2O <=> AMP + Phosphoenolpyruvate + Orthophosphate (R00199, EC 2.7.9.2). Catalysed by pyruvate, water dikinase: ppsA (FNU76_01345).
  Phosphoenolpyruvate => Pyruvate. ATP + Pyruvate <=> ADP + Phosphoenolpyruvate (R00200, EC 2.7.1.40). Catalysed by pyruvate kinase: pyk (FNU76_23595).
  Acetyl phosphate => Acetate. Acetyl phosphate + H2O <=> Acetate + Orthophosphate (R00317, EC 3.6.1.7). Catalysed by acylphosphatase: FNU76_22675.
  Acetate <=> Acetyl adenylate. ATP + Acetate <=> Diphosphate + Acetyl adenylate (R00316, EC 6.2.1.1). Catalysed by acetyl-CoA synthetase: acs (FNU76_13990).
  Acetyl adenylate <=> Acetyl-CoA. Acetyl adenylate + CoA <=> AMP + Acetyl-CoA (R00236, EC 6.2.1.1). Catalysed by acetyl-CoA synthetase: acs.
  Acetyl-CoA => Acetoacetyl-CoA. 2 Acetyl-CoA <=> CoA + Acetoacetyl-CoA (R00238, EC 2.3.1.9). Catalysed by acetyl-CoA C-acetyltransferase: FNU76_05675, FNU76_07385, FNU76_11190, FNU76_17735.
  Acetyl-CoA => (S)-Malate. (S)-Malate + CoA <=> Acetyl-CoA + H2O + Glyoxylate (R00472, EC 2.3.3.9). Catalysed by malate synthase: FNU76_07110.
  Acetyl-CoA => Malonyl-CoA. ATP + Acetyl-CoA + HCO3- <=> ADP + Orthophosphate + Malonyl-CoA (R00742, EC 6.4.1.2). Catalysed by acetyl-CoA carboxylase, biotin carboxylase subunit: accC (FNU76_14510); acetyl-CoA carboxylase carboxyl transferase subunit alpha: FNU76_18565; acetyl-CoA carboxylase carboxyl transferase subunit beta: FNU76_02625; acetyl-CoA carboxylase biotin carboxyl carrier protein: FNU76_14515.
  Acetyl-CoA => alpha-Isopropylmalate. alpha-Isopropylmalate + CoA <=> Acetyl-CoA + 3-Methyl-2-oxobutanoic acid + H2O (R01213, EC 2.3.3.13). Catalysed by 2-isopropylmalate synthase: FNU76_09535.
  (R)-Lactate <=> Pyruvate. (R)-Lactate + NAD+ <=> Pyruvate + NADH + H+ (R00704, EC 1.1.1.28). Catalysed by D-lactate dehydrogenase: FNU76_05435.
  Phosphoenolpyruvate => Pyruvate. Nucleoside triphosphate + Pyruvate <=> NDP + Phosphoenolpyruvate (R02320, EC 2.7.1.40). Catalysed by pyruvate kinase: pyk.
  Oxaloacetate <=> Phosphoenolpyruvate. GTP + Oxaloacetate <=> GDP + Phosphoenolpyruvate + CO2 (R00431, EC 4.1.1.32). Catalysed by phosphoenolpyruvate carboxykinase (GTP): FNU76_07600.
  Oxaloacetate <=> Phosphoenolpyruvate. ITP + Oxaloacetate <=> IDP + Phosphoenolpyruvate + CO2 (R00726, EC 4.1.1.32). Catalysed by phosphoenolpyruvate carboxykinase (GTP): FNU76_07600.
  (S)-Malate <=> Fumarate. (S)-Malate <=> Fumarate + H2O (R01082, EC 4.2.1.2). Catalysed by fumarate hydratase, class I: FNU76_05135; fumarate hydratase, class II: fumC (FNU76_06805).
  (S)-Lactate => Pyruvate. (S)-Lactate + 2 Ferricytochrome c <=> Pyruvate + 2 Ferrocytochrome c + 2 H+ (R00196, EC 1.1.2.3). Catalysed by L-lactate dehydrogenase (cytochrome): FNU76_13080.
  Acetaldehyde <=> Acetate. Acetaldehyde + NAD+ + H2O <=> Acetate + NADH + H+ (R00710, EC 1.2.1.3). Catalysed by aldehyde dehydrogenase (NAD+): FNU76_16185.
  Ethanol <=> Acetaldehyde. Ethanol + NAD+ <=> Acetaldehyde + NADH + H+ (R00754, EC 1.1.1.1). Catalysed by S-(hydroxymethyl)glutathione dehydrogenase / alcohol dehydrogenase: FNU76_06995.
  (R)-S-Lactoylglutathione => (R)-Lactate. (R)-S-Lactoylglutathione + H2O <=> Glutathione + (R)-Lactate (R01736, EC 3.1.2.6). Catalysed by hydroxyacylglutathione hydrolase: gloB (FNU76_14880).
  (R)-S-Lactoylglutathione <=> Methylglyoxal. (R)-S-Lactoylglutathione <=> Glutathione + Methylglyoxal (R02530, EC 4.4.1.5). Catalysed by lactoylglutathione lyase: FNU76_11050, FNU76_11725.

## Modules complete in this genome
  Phosphate acetyltransferase-acetate kinase pathway, acetyl-CoA => acetate (M00579)
  CAM (Crassulacean acid metabolism), dark (M00168)
  Pyruvate oxidation, pyruvate => acetyl-CoA (M00307)
